Organism: Haplochromis burtoni. Proteins placed by automatic annotation (unreviewed entries).

Member: purine-nucleoside phosphorylase (EC 2.4.2.1). Genes: ENSHBUG00000013820.1 (A0A3Q2VJX3)
  guanosine + phosphate = alpha-D-ribose 1-phosphate + guanine [RHEA:13233]
  inosine + phosphate = alpha-D-ribose 1-phosphate + hypoxanthine [RHEA:27646]
  2'-deoxyguanosine + phosphate = 2-deoxy-alpha-D-ribose 1-phosphate + guanine [RHEA:27738]
  2'-deoxyinosine + phosphate = 2-deoxy-alpha-D-ribose 1-phosphate + hypoxanthine [RHEA:27750]
Member: purine-nucleoside phosphorylase (EC 2.4.2.1). Genes: ENSHBUG00000010536.1 (A0A3Q2VDH6)
  guanosine + phosphate = alpha-D-ribose 1-phosphate + guanine [RHEA:13233]
  inosine + phosphate = alpha-D-ribose 1-phosphate + hypoxanthine [RHEA:27646]
  2'-deoxyinosine + phosphate = 2-deoxy-alpha-D-ribose 1-phosphate + hypoxanthine [RHEA:27750]
  2'-deoxyguanosine + phosphate = 2-deoxy-alpha-D-ribose 1-phosphate + guanine [RHEA:27738]
Member: purine-nucleoside phosphorylase (EC 2.4.2.1). Genes: ENSHBUG00000017455.1 (A0A3Q3C7A1)
  inosine + phosphate = alpha-D-ribose 1-phosphate + hypoxanthine [RHEA:27646]
  guanosine + phosphate = alpha-D-ribose 1-phosphate + guanine [RHEA:13233]
  2'-deoxyguanosine + phosphate = 2-deoxy-alpha-D-ribose 1-phosphate + guanine [RHEA:27738]
  2'-deoxyinosine + phosphate = 2-deoxy-alpha-D-ribose 1-phosphate + hypoxanthine [RHEA:27750]
Member: purine-nucleoside phosphorylase (EC 2.4.2.1). Genes: ENSHBUG00000007743.1 (A0A3Q2V5T5)
  inosine + phosphate = alpha-D-ribose 1-phosphate + hypoxanthine [RHEA:27646]
  guanosine + phosphate = alpha-D-ribose 1-phosphate + guanine [RHEA:13233]
  2'-deoxyinosine + phosphate = 2-deoxy-alpha-D-ribose 1-phosphate + hypoxanthine [RHEA:27750]
  2'-deoxyguanosine + phosphate = 2-deoxy-alpha-D-ribose 1-phosphate + guanine [RHEA:27738]

Pathway: purine nucleoside salvage (purine metabolism) in Haplochromis burtoni.
